Organism: Halotalea alkalilenta. Proteins placed by automatic annotation (unreviewed entries).

Sub-pathway: D-glycero-alpha-D-manno-heptose 7-phosphate and D-glycero-beta-D-manno-heptose 7-phosphate from sedoheptulose 7-phosphate
Step 1 of 1: D-sedoheptulose-7-phosphate isomerase (EC 5.3.1.28). Genes: gmhA (A5892_08690, A0A172YE83)
  2 D-sedoheptulose 7-phosphate = D-glycero-alpha-D-manno-heptose 7-phosphate + D-glycero-beta-D-manno-heptose 7-phosphate [RHEA:27489]

Pathway: D-glycero-D-manno-heptose 7-phosphate biosynthesis (carbohydrate biosynthesis) in Halotalea alkalilenta.
